Lipopolysaccharide biosynthesis in Nonlabens agnitus

Class: Bacterial outer membrane biogenesis. Proteins placed by automatic annotation (unreviewed entries).

Member: 3-deoxy-8-phosphooctulonate synthase (EC 2.5.1.55). Genes: BST86_08685 (A0A2S9WUL6)
  D-arabinose 5-phosphate + phosphoenolpyruvate + H2O = 3-deoxy-alpha-D-manno-2-octulosonate-8-phosphate + phosphate [RHEA:14053]
